FMN biosynthesis in Companilactobacillus halodurans

Class: Cofactor biosynthesis. Proteins placed by automatic annotation (unreviewed entries).

Sub-pathway: FMN from riboflavin (ATP route)
Step 1 of 1: riboflavin kinase (EC 2.7.1.26); FAD synthase (EC 2.7.7.2). Genes: ribF (FHL05_07470, A0A5P0ZLJ5)
  riboflavin + ATP = FMN + ADP + H(+) [RHEA:14357]
  FMN + ATP + H(+) = FAD + diphosphate [RHEA:17237]
